Flp/Tad pili in Novacetimonas hansenii C110

Genome GCF_014843995.1 (Alphaproteobacteria); 1 of 12 orthologous groups present.

- TadD, Flp/Tad pilus assembly pilotin TadD, contains TPR repeats (COG5010): IFJ82_RS03710 (WP_192265644.1, 716 aa)
Not found in this genome: CpaA (COG4960), CpaB (COG3745), CpaC (COG4964), CpaE (COG4963), CpaF (COG4962), Flp (COG3847), RcpB (COG6008), TadB (COG4965), TadC (COG2064), TadE (COG4961), TadF (COG6007)
